NH3 transport in Solanum lycopersicum
Subsystem of Tomato (AsaLap/PlantGEMs), a genome-scale metabolic model of Solanum lycopersicum. It holds 3 reactions and 3 genes.

1. ammonium transporter, ATAMT1;2 (Ex5)
   NH3_c [cytosol] <-> NH3_ext [ext]
   Genes: Solyc04g050440.3.1 or Solyc09g090730.2.1 or Solyc03g045070.1.1

2. ammonium transporter, ATAMT1;2 (TCM28)
   NH3_c [cytosol] <-> NH3_m [mitochondrion]
   Genes: Solyc04g050440.3.1 or Solyc09g090730.2.1 or Solyc03g045070.1.1

3. See genes/transporters worksheet (TCP14)
   NH3_c [cytosol] <-> NH3_p [compartment p]
   Genes: Solyc04g050440.3.1 or Solyc09g090730.2.1 or Solyc03g045070.1.1

Genes: Solyc04g050440.3.1, Solyc09g090730.2.1, Solyc03g045070.1.1